L-phenylalanine biosynthesis in Pedococcus cremeus

Class: Amino-acid biosynthesis. Proteins placed by automatic annotation (unreviewed entries).

Sub-pathway: phenylpyruvate from prephenate
Step 1 of 1: prephenate dehydratase (EC 4.2.1.51). Genes: pheA (SAMN05216199_0109, A0A1H9XQF7)
  prephenate + H(+) = 3-phenylpyruvate + CO2 + H2O [RHEA:21648]
